Terpenoid backbone biosynthesis - Marinomonas profundi
KEGG pathway mprf00900
Organism: Marinomonas profundi (Prokaryotes > Bacteria > other Gammaproteobacteria > Marinomonas)
The steps and any description are KEGG's general ones. This genome's genes are matched to them by orthology.
Class: Metabolism > Metabolism of terpenoids and polyketides

Terpenoids, also known as isoprenoids, are a large class of natural products consisting of isoprene (C5) units. There are two biosynthetic pathways, the mevalonate pathway and the non-mevalonate pathway or the MEP/DOXP pathway, for the terpenoid building blocks: isopentenyl diphosphate (IPP) and dimethylallyl diphosphate (DMAPP). The action of prenyltransferases then generates higher-order building blocks: geranyl diphosphate (GPP), farsenyl diphosphate (FPP), and geranylgeranyl diphosphate (GGPP), which are the precursors of monoterpenoids (C10), sesquiterpenoids (C15), and diterpenoids (C20), respectively. Condensation of these building blocks gives rise to the precursors of sterols (C30) and carotenoids (C40). The MEP/DOXP pathway is absent in higher animals and fungi, but in green plants the MEP/DOXP and mevalonate pathways co-exist in separate cellular compartments. The MEP/DOXP pathway, operating in the plastids, is responsible for the formation of essential oil monoterpenes and linalyl acetate, some sesquiterpenes, diterpenes, and carotenoids and phytol. The mevalonate pathway, operating in the cytosol, gives rise to triterpenes, sterols, and most sesquiterpenes.

C5 isoprenoid biosynthesis, non-mevalonate pathway (module M00096, partly present):
1) D-Glyceraldehyde 3-phosphate + Pyruvate <=> 1-Deoxy-D-xylulose 5-phosphate. Pyruvate + D-Glyceraldehyde 3-phosphate <=> 1-Deoxy-D-xylulose 5-phosphate + CO2 (R05636, EC 2.2.1.7). Catalysed by 1-deoxy-D-xylulose-5-phosphate synthase: dxs (J8N69_03265).
2) 1-Deoxy-D-xylulose 5-phosphate => 2-C-Methyl-D-erythritol 4-phosphate. 2-C-Methyl-D-erythritol 4-phosphate + NADP+ <=> 1-Deoxy-D-xylulose 5-phosphate + NADPH + H+ (R05688, EC 1.1.1.267). Catalysed by 1-deoxy-D-xylulose-5-phosphate reductoisomerase: J8N69_01875.
3) 2-C-Methyl-D-erythritol 4-phosphate => 4-(Cytidine 5'-diphospho)-2-C-methyl-D-erythritol. 2-C-Methyl-D-erythritol 4-phosphate + CTP <=> 4-(Cytidine 5'-diphospho)-2-C-methyl-D-erythritol + Diphosphate (R05633, EC 2.7.7.60). Catalysed by 2-C-methyl-D-erythritol 4-phosphate cytidylyltransferase: J8N69_01765.
4) 4-(Cytidine 5'-diphospho)-2-C-methyl-D-erythritol => 2-Phospho-4-(cytidine 5'-diphospho)-2-C-methyl-D-erythritol. 4-(Cytidine 5'-diphospho)-2-C-methyl-D-erythritol + ATP <=> 2-Phospho-4-(cytidine 5'-diphospho)-2-C-methyl-D-erythritol + ADP (R05634, EC 2.7.1.148). Catalysed by 4-diphosphocytidyl-2-C-methyl-D-erythritol kinase: ispE (J8N69_10660).
5) 2-Phospho-4-(cytidine 5'-diphospho)-2-C-methyl-D-erythritol => 2-C-Methyl-D-erythritol 2,4-cyclodiphosphate. 2-Phospho-4-(cytidine 5'-diphospho)-2-C-methyl-D-erythritol <=> 2-C-Methyl-D-erythritol 2,4-cyclodiphosphate + CMP (R05637, EC 4.6.1.12). Catalysed by 2-C-methyl-D-erythritol 2,4-cyclodiphosphate synthase: ispF (J8N69_01760).
6) 2-C-Methyl-D-erythritol 2,4-cyclodiphosphate => 1-Hydroxy-2-methyl-2-butenyl 4-diphosphate. 2-C-Methyl-D-erythritol 2,4-cyclodiphosphate + 2 Reduced ferredoxin <=> 1-Hydroxy-2-methyl-2-butenyl 4-diphosphate + H2O + 2 Oxidized ferredoxin (R08689, EC 1.17.7.1). Catalysed by (E)-4-hydroxy-3-methylbut-2-enyl-diphosphate synthase: ispG (J8N69_13330). Alternatively: 1-Hydroxy-2-methyl-2-butenyl 4-diphosphate + H2O + Oxidized flavodoxin <=> 2-C-Methyl-D-erythritol 2,4-cyclodiphosphate + Reduced flavodoxin (R10859, EC 1.17.7.3). Catalysed by (E)-4-hydroxy-3-methylbut-2-enyl-diphosphate synthase: ispG.
7) 1-Hydroxy-2-methyl-2-butenyl 4-diphosphate => Isopentenyl diphosphate. 1-Hydroxy-2-methyl-2-butenyl 4-diphosphate + 2 Reduced ferredoxin + 2 H+ <=> Isopentenyl diphosphate + 2 Oxidized ferredoxin + H2O (R05884, EC 1.17.7.4). Catalysed by 4-hydroxy-3-methylbut-2-en-1-yl diphosphate reductase: ispH (J8N69_06795).
8) Isopentenyl diphosphate <=> Dimethylallyl diphosphate. Reaction R01123. No gene is listed for this step.

C10-C20 isoprenoid biosynthesis, bacteria (module M00364, partly present):
1) Dimethylallyl diphosphate + Isopentenyl diphosphate => Geranyl diphosphate. Dimethylallyl diphosphate + Isopentenyl diphosphate <=> Diphosphate + Geranyl diphosphate (R01658, EC 2.5.1.1). Catalysed by farnesyl diphosphate synthase: ispA (J8N69_03260).
2) Geranyl diphosphate + Isopentenyl diphosphate => trans,trans-Farnesyl diphosphate. Geranyl diphosphate + Isopentenyl diphosphate <=> Diphosphate + trans,trans-Farnesyl diphosphate (R02003, EC 2.5.1.10). Catalysed by farnesyl diphosphate synthase: ispA.
3) trans,trans-Farnesyl diphosphate + Isopentenyl diphosphate => Geranylgeranyl diphosphate. Reaction R02061. No gene is listed for this step.

Further reactions:
Acetyl-CoA <=> Acetoacetyl-CoA. 2 Acetyl-CoA <=> CoA + Acetoacetyl-CoA (R00238, EC 2.3.1.9). Catalysed by acetyl-CoA C-acetyltransferase: J8N69_12450.
1-Hydroxy-2-methyl-2-butenyl 4-diphosphate => Dimethylallyl diphosphate. Dimethylallyl diphosphate + 2 Oxidized ferredoxin + H2O <=> 1-Hydroxy-2-methyl-2-butenyl 4-diphosphate + 2 Reduced ferredoxin + 2 H+ (R08210, EC 1.17.7.4). Catalysed by 4-hydroxy-3-methylbut-2-en-1-yl diphosphate reductase: ispH.
trans,trans-Farnesyl diphosphate => di-trans,poly-cis-Undecaprenyl diphosphate. trans,trans-Farnesyl diphosphate + 8 Isopentenyl diphosphate <=> di-trans,poly-cis-Undecaprenyl diphosphate + 8 Diphosphate (R06447, EC 2.5.1.31). Catalysed by undecaprenyl diphosphate synthase: J8N69_01885.
trans,trans-Farnesyl diphosphate => all-trans-Octaprenyl diphosphate. trans,trans-Farnesyl diphosphate + 5 Isopentenyl diphosphate <=> all-trans-Octaprenyl diphosphate + 5 Diphosphate (R09248, EC 2.5.1.90). Catalysed by octaprenyl-diphosphate synthase: J8N69_06855.
